2-deoxy-D-ribose 1-phosphate degradation in Segetibacter aerophilus

Class: Carbohydrate degradation. Proteins placed by automatic annotation (unreviewed entries).

Sub-pathway: D-glyceraldehyde 3-phosphate and acetaldehyde from 2-deoxy-alpha-D-ribose 1-phosphate
Step 2 of 2: deoxyribose-phosphate aldolase (EC 4.1.2.4). Genes: deoC (SAE01_23610, A0A512BD89)
  2-deoxy-D-ribose 5-phosphate = D-glyceraldehyde 3-phosphate + acetaldehyde [RHEA:12821]
